A KEGG organism pathway
Organism: Streptomyces decoyicus (Prokaryotes > Bacteria > Actinomycetota > Streptomyces)
The steps and any description are KEGG's general ones. This genome's genes are matched to them by orthology.

## Reaction sequence 1
1) 5-Phospho-alpha-D-ribose 1-diphosphate <=> 1-(5-Phospho-D-ribosyl)-ATP. 1-(5-Phospho-D-ribosyl)-ATP + Diphosphate <=> ATP + 5-Phospho-alpha-D-ribose 1-diphosphate (R01071, EC 2.4.2.17). Catalysed by ATP phosphoribosyltransferase: hisG (K7C20_05970).
2) 1-(5-Phospho-D-ribosyl)-ATP => Phosphoribosyl-AMP. 1-(5-Phospho-D-ribosyl)-ATP + H2O <=> Phosphoribosyl-AMP + Diphosphate (R04035, EC 3.6.1.31). Catalysed by phosphoribosyl-ATP pyrophosphohydrolase: K7C20_05975.
3) Phosphoribosyl-AMP => 5-(5-Phospho-D-ribosylaminoformimino)-1-(5-phosphoribosyl)-imidazole-4-carboxamide. Phosphoribosyl-AMP + H2O <=> 5-(5-Phospho-D-ribosylaminoformimino)-1-(5-phosphoribosyl)-imidazole-4-carboxamide (R04037, EC 3.5.4.19). Catalysed by phosphoribosyl-AMP cyclohydrolase: hisI (K7C20_09645).
4) 5-(5-Phospho-D-ribosylaminoformimino)-1-(5-phosphoribosyl)-imidazole-4-carboxamide <=> N-(5'-Phospho-D-1'-ribulosylformimino)-5-amino-1-(5''-phospho-D-ribosyl)-4-imidazolecarboxamide (R04640, EC 5.3.1.16). Catalysed by phosphoribosyl isomerase A: priA (K7C20_09705).
5) N-(5'-Phospho-D-1'-ribulosylformimino)-5-amino-1-(5''-phospho-D-ribosyl)-4-imidazolecarboxamide => D-erythro-1-(Imidazol-4-yl)glycerol 3-phosphate. N-(5'-Phospho-D-1'-ribulosylformimino)-5-amino-1-(5''-phospho-D-ribosyl)-4-imidazolecarboxamide + L-Glutamine <=> D-erythro-1-(Imidazol-4-yl)glycerol 3-phosphate + 1-(5'-Phosphoribosyl)-5-amino-4-imidazolecarboxamide + L-Glutamate (R04558, EC 4.3.2.10). Catalysed by imidazole glycerol-phosphate synthase subunit HisF: hisF (K7C20_09695); imidazole glycerol-phosphate synthase subunit HisH: hisH (K7C20_09710).
6) D-erythro-1-(Imidazol-4-yl)glycerol 3-phosphate => 3-(Imidazol-4-yl)-2-oxopropyl phosphate. D-erythro-1-(Imidazol-4-yl)glycerol 3-phosphate <=> 3-(Imidazol-4-yl)-2-oxopropyl phosphate + H2O (R03457, EC 4.2.1.19). Catalysed by imidazoleglycerol-phosphate dehydratase: hisB (K7C20_09720).
7) 3-(Imidazol-4-yl)-2-oxopropyl phosphate <=> L-Histidinol phosphate. L-Histidinol phosphate + 2-Oxoglutarate <=> 3-(Imidazol-4-yl)-2-oxopropyl phosphate + L-Glutamate (R03243, EC 2.6.1.9). Catalysed by histidinol-phosphate aminotransferase: hisC (K7C20_19355), cobC (K7C20_08840), K7C20_09725.
8) L-Histidinol phosphate => L-Histidinol. L-Histidinol phosphate + H2O <=> L-Histidinol + Orthophosphate (R03013, EC 3.1.3.15). Catalysed by histidinol-phosphatase: hisN (K7C20_24635).
9) L-Histidinol => L-Histidinal. L-Histidinol + NAD+ <=> L-Histidinal + NADH + H+ (R03012, EC 1.1.1.23). Catalysed by histidinol dehydrogenase: hisD (K7C20_09730).
10) L-Histidinal => L-Histidine. L-Histidinal + H2O + NAD+ <=> L-Histidine + NADH + H+ (R01163, EC 1.1.1.23). Catalysed by histidinol dehydrogenase: hisD.

## Reaction sequence 2 (genes listed for only part of it)
1) L-Histidine => Urocanate. L-Histidine <=> Urocanate + Ammonia (R01168, EC 4.3.1.3). Catalysed by histidine ammonia-lyase: hutH (K7C20_23465), K7C20_14725.
2) Urocanate => 4-Imidazolone-5-propanoate. 4-Imidazolone-5-propanoate <=> Urocanate + H2O (R02914, EC 4.2.1.49). Catalysed by urocanate hydratase: K7C20_14685.
3) 4-Imidazolone-5-propanoate => N-Formimino-L-glutamate. 4-Imidazolone-5-propanoate + H2O <=> N-Formimino-L-glutamate (R02288, EC 3.5.2.7). Catalysed by imidazolonepropionase: hutI (K7C20_14670).
4) N-Formimino-L-glutamate => N-Formyl-L-glutamate. Reaction R02286. No gene is listed for this step.
5) N-Formyl-L-glutamate => L-Glutamate. Reaction R00525. No gene is listed for this step.

## Reaction sequence 3 (genes listed for only part of it)
1) L-Glutamate + L-Cysteine => gamma-L-Glutamyl-L-cysteine. ATP + L-Glutamate + L-Cysteine <=> ADP + Orthophosphate + gamma-L-Glutamyl-L-cysteine (R00894, EC 6.3.2.2). Catalysed by glutamate---cysteine ligase: egtA (K7C20_31605).
2) New starting compound: L-Histidine => Hercynine. L-Histidine + 3 S-Adenosyl-L-methionine + H+ <=> Hercynine + 3 S-Adenosyl-L-homocysteine (R01169, EC 2.1.1.44). Catalysed by L-histidine Nalpha-methyltransferase: egtD (K7C20_31590).
3) gamma-L-Glutamyl-L-cysteine + Hercynine => gamma-L-Glutamyl-S-(hercyn-2-yl)-L-cysteine S-oxide. Hercynine + gamma-L-Glutamyl-L-cysteine + Oxygen <=> gamma-L-Glutamyl-S-(hercyn-2-yl)-L-cysteine S-oxide + H2O (R11013, EC 1.14.99.50). Catalysed by gamma-glutamyl hercynylcysteine S-oxide synthase: egtB (K7C20_31600).
4) gamma-L-Glutamyl-S-(hercyn-2-yl)-L-cysteine S-oxide => S-(Hercyn-2-yl)-L-cysteine S-oxide. gamma-L-Glutamyl-S-(hercyn-2-yl)-L-cysteine S-oxide + H2O <=> S-(Hercyn-2-yl)-L-cysteine S-oxide + L-Glutamate (R11021, EC 3.5.1.118). Catalysed by gamma-glutamyl hercynylcysteine S-oxide hydrolase: egtC (K7C20_31595).
5) S-(Hercyn-2-yl)-L-cysteine S-oxide => Ergothioneine. Reaction R11023. No gene is listed for this step.

## Further reactions
Imidazole-4-acetaldehyde => Imidazole-4-acetate. Imidazole-4-acetaldehyde + NAD+ + H2O <=> Imidazole-4-acetate + NADH + H+ (R04065, EC 1.2.1.3). Catalysed by aldehyde dehydrogenase (NAD+): K7C20_20815, K7C20_23340, K7C20_30245, K7C20_07510, K7C20_11145.
N-Methylhistamine => Methylimidazole acetaldehyde. N-Methylhistamine + H2O + Oxygen <=> Methylimidazole acetaldehyde + Ammonia + Hydrogen peroxide (R04674, EC 1.4.3.4). Catalysed by monoamine oxidase: K7C20_01135, K7C20_02605, K7C20_02615, K7C20_05855.

This pathway is Histidine metabolism - Streptomyces decoyicus.
KEGG pathway sdw00340
Class: Metabolism > Amino acid metabolism

## Modules complete in this genome
Histidine biosynthesis, PRPP => histidine (M00026)
